EIF5A hypusination in Pelagomonas calceolata

Class: Protein modification. Proteins placed by automatic annotation (unreviewed entries).

Member: deoxyhypusine monooxygenase (EC 1.14.99.29). Genes: PECAL_2P09930 (A0A8J2SHP1)
  [eIF5A protein]-deoxyhypusine + AH2 + O2 = [eIF5A protein]-hypusine + A + H2O [RHEA:14101]
